L-arginine biosynthesis in Sphingomonas aurantiaca

Class: Amino-acid biosynthesis. Proteins placed by automatic annotation (unreviewed entries).

Sub-pathway: N(2)-acetyl-L-ornithine from L-glutamate
Step 1 of 4: amino-acid N-acetyltransferase (EC 2.3.1.1); glutamate N-acetyltransferase (EC 2.3.1.35). Genes: argJ (C8J26_1802, A0A2T5GQ61)
  L-glutamate + acetyl-CoA = N-acetyl-L-glutamate + CoA + H(+) [RHEA:24292]
  N(2)-acetyl-L-ornithine + L-glutamate = N-acetyl-L-glutamate + L-ornithine [RHEA:15349]
Step 2 of 4: acetylglutamate kinase (EC 2.7.2.8). Genes: argB (C8J26_1876, A0A2T5GLH2)
  N-acetyl-L-glutamate + ATP = N-acetyl-L-glutamyl 5-phosphate + ADP [RHEA:14629]
Step 3 of 4: N-acetyl-gamma-glutamyl-phosphate reductase (EC 1.2.1.38). Genes: argC (C8J26_1261, A0A2T5GNL8)
  N-acetyl-L-glutamate 5-semialdehyde + phosphate + NADP(+) = N-acetyl-L-glutamyl 5-phosphate + NADPH + H(+) [RHEA:21588]
Step 4 of 4: acetylornithine transaminase (EC 2.6.1.11). Genes: argD (C8J26_0973, A0A2T5GTQ1)
  N(2)-acetyl-L-ornithine + 2-oxoglutarate = N-acetyl-L-glutamate 5-semialdehyde + L-glutamate [RHEA:18049]

Sub-pathway: carbamoyl phosphate from bicarbonate
Step 1 of 1: carbamoyl-phosphate synthase (glutamine-hydrolyzing) (EC 6.3.5.5). Genes: carA (C8J26_2686, A0A2T5GKJ0)
  hydrogencarbonate + L-glutamine + 2 ATP + H2O = carbamoyl phosphate + L-glutamate + 2 ADP + phosphate + 2 H(+) [RHEA:18633]
  L-glutamine + H2O = L-glutamate + NH4(+) [RHEA:15889]
Step 1 of 1: carbamoyl-phosphate synthase (glutamine-hydrolyzing) (EC 6.3.5.5); carbamoyl-phosphate synthase (ammonia) (EC 6.3.4.16). Genes: carB (C8J26_2687, A0A2T5GKI2)
  hydrogencarbonate + L-glutamine + 2 ATP + H2O = carbamoyl phosphate + L-glutamate + 2 ADP + phosphate + 2 H(+) [RHEA:18633]
  hydrogencarbonate + NH4(+) + 2 ATP = carbamoyl phosphate + 2 ADP + phosphate + 2 H(+) [RHEA:18029]

Sub-pathway: L-arginine from L-ornithine and carbamoyl phosphate
Step 2 of 3: argininosuccinate synthase (EC 6.3.4.5). Genes: argG (C8J26_0029, A0A2T5GR22)
  L-citrulline + L-aspartate + ATP = 2-(N(omega)-L-arginino)succinate + AMP + diphosphate + H(+) [RHEA:10932]
Step 3 of 3: argininosuccinate lyase (EC 4.3.2.1). Genes: argH (C8J26_0386, A0A2T5GS10)
  2-(N(omega)-L-arginino)succinate = fumarate + L-arginine [RHEA:24020]
